Organism: Ceratophyllum demersum
Source: MapMan bin assignment (PLAZA 5.0)

Genes assigned to this bin (5):
CDE03G0054 CDE04G0738 CDE06G0714 CDE06G2454 CDE07G1887

MapMan bin: Cell wall organisation > cellulose > cellulose synthase complex (CSC) > microtubule-dependent CSC insertion > regulatory protein (CMU)
Identifier: 21.1.1.4.3
Parent bin: Cell wall organisation > cellulose > cellulose synthase complex (CSC) > microtubule-dependent CSC insertion
